Transport in Secundilactobacillus pentosiphilus
Subsystem of Lactobacillus sp. IWT25 strain IWT25 (Tjmoutinho/Lactobacillus), a genome-scale metabolic model of Secundilactobacillus pentosiphilus. It holds 101 reactions and 68 genes.
The model file names no subsystems; reactions are grouped by the subsystem or pathway that their identifiers have in BiGG, VMH, KEGG or MetaCyc, so a group may be only a fragment of its pathway.

1. hydrogenase (ubiquinone-8: 2 protons), EC 1.18.99.1
   2 H+ [cytosol] + H2 [cytosol] + Ubiquinone-8 [cytosol] -> 2 H+ [extracellular] + Ubiquinol-8 [cytosol]
   Genes: 1714682_._3_._peg_._481

2. L-methionine R-oxide transport via ABC system
   H2O [cytosol] + ATP [cytosol] + L-methionine R-oxide [extracellular] -> ADP [cytosol] + Phosphate [cytosol] + H+ [cytosol] + L-methionine R-oxide [cytosol]
   Genes: 1714682_._3_._peg_._1515 and 1714682_._3_._peg_._1516

3. Lead (Pb+2) ABC transporter
   H2O [cytosol] + ATP [cytosol] + Pb [cytosol] -> ADP [cytosol] + Phosphate [cytosol] + H+ [cytosol] + Pb [extracellular]
   Genes: 1714682_._3_._peg_._279 or 1714682_._3_._peg_._287 or 1714682_._3_._peg_._290

4. glycine transport in/out via proton symport, EC 2.A.3.1.-
   Glycine [extracellular] + H+ [extracellular] <-> Glycine [cytosol] + H+ [cytosol]
   Genes: 1714682_._3_._peg_._1791 or 1714682_._3_._peg_._1928 or 1714682_._3_._peg_._249 or 1714682_._3_._peg_._2511

5. oligopeptide-transporting ATPase, EC 3.6.3.23, 3.A.1.5.-
   H2O [cytosol] + ATP [cytosol] + L-alanylglycine [extracellular] -> ADP [cytosol] + Phosphate [cytosol] + H+ [cytosol] + L-alanylglycine [cytosol]
   Genes: 1714682_._3_._peg_._163 or 1714682_._3_._peg_._161 or 1714682_._3_._peg_._162 or (1714682_._3_._peg_._159 or 1714682_._3_._peg_._671 or 1714682_._3_._peg_._893)

6. Dipeptide transport via ABC system (ala-thr), EC 3.A.1.5.-
   H2O [cytosol] + ATP [cytosol] + ala-L-Thr-L [extracellular] -> ADP [cytosol] + Phosphate [cytosol] + H+ [cytosol] + ala-L-Thr-L [cytosol]
   Genes: 1714682_._3_._peg_._163 or 1714682_._3_._peg_._161 or 1714682_._3_._peg_._162 or (1714682_._3_._peg_._159 or 1714682_._3_._peg_._671 or 1714682_._3_._peg_._893)

7. Dipeptide transport via ABC system (ala-glu), EC 3.A.1.5.-
   H2O [cytosol] + ATP [cytosol] + ala-L-glu-L [extracellular] -> ADP [cytosol] + Phosphate [cytosol] + H+ [cytosol] + ala-L-glu-L [cytosol]
   Genes: 1714682_._3_._peg_._163 or 1714682_._3_._peg_._161 or 1714682_._3_._peg_._162 or (1714682_._3_._peg_._159 or 1714682_._3_._peg_._671 or 1714682_._3_._peg_._893)

8. salicin transport via PEP:Pyr PTS
   Phosphoenolpyruvate [cytosol] + Salicin [extracellular] <-> Pyruvate [cytosol] + Salicin-6P [cytosol]
   Genes: 1714682_._3_._peg_._585

9. D-glucosamine transport via PEP:Pyr PTS
   Phosphoenolpyruvate [cytosol] + GLUM [extracellular] <-> Pyruvate [cytosol] + D-Glucosamine phosphate [cytosol]
   Genes: 1714682_._3_._peg_._585

10. D-fructose transport via PEP:Pyr PTS
   Phosphoenolpyruvate [cytosol] + D-Fructose [extracellular] <-> Pyruvate [cytosol] + D-fructose-1-phosphate [cytosol]
   Genes: 1714682_._3_._peg_._585

11. mannitol transport via PEP:Pyr PTS
   Phosphoenolpyruvate [cytosol] + D-Mannitol [extracellular] <-> Pyruvate [cytosol] + D-mannitol-1-phosphate [cytosol]
   Genes: 1714682_._3_._peg_._585

12. maltose transport via PEP:Pyr PTS
   Phosphoenolpyruvate [cytosol] + Maltose [extracellular] <-> Pyruvate [cytosol] + maltose-6-phosphate [cytosol]
   Genes: 1714682_._3_._peg_._585

13. sucrose transport via PEP:Pyr PTS
   Phosphoenolpyruvate [cytosol] + Sucrose [extracellular] <-> Pyruvate [cytosol] + 6-Phosphosucrose [cytosol]
   Genes: 1714682_._3_._peg_._585

14. Galactitol transport via PEP:Pyr PTS
   Phosphoenolpyruvate [cytosol] + Dulcose [extracellular] <-> Pyruvate [cytosol] + Galactitol 1-phosphate [cytosol]
   Genes: 1714682_._3_._peg_._585

15. N-Acetyl-D-glucosamine transport via PEP:Pyr PTS
   Phosphoenolpyruvate [cytosol] + N-Acetyl-D-glucosamine [extracellular] <-> Pyruvate [cytosol] + N-Acetyl-D-glucosamine 6-phosphate [cytosol]
   Genes: 1714682_._3_._peg_._585

16. arbutin transport via PEP:Pyr PTS
   Phosphoenolpyruvate [cytosol] + Ursin [extracellular] <-> Pyruvate [cytosol] + Arbutin-6P [cytosol]
   Genes: 1714682_._3_._peg_._585

17. D-sorbitol transport via PEP:Pyr PTS
   Phosphoenolpyruvate [cytosol] + Sorbitol [extracellular] <-> Pyruvate [cytosol] + Sorbitol 6-phosphate [cytosol]
   Genes: 1714682_._3_._peg_._585

18. D-mannose transport via PEP:Pyr PTS
   Phosphoenolpyruvate [cytosol] + D-Mannose [extracellular] <-> Pyruvate [cytosol] + D-mannose-6-phosphate [cytosol]
   Genes: 1714682_._3_._peg_._1840 and 1714682_._3_._peg_._1840 and 1714682_._3_._peg_._585

19. D-glucose transport via PEP:Pyr PTS
   D-Glucose [extracellular] + Phosphoenolpyruvate [cytosol] <-> Pyruvate [cytosol] + D-glucose-6-phosphate [cytosol]
   Genes: 1714682_._3_._peg_._585

20. trehalose transport via PEP:Pyr PTS
   Phosphoenolpyruvate [cytosol] + TRHL [extracellular] <-> Pyruvate [cytosol] + Trehalose 6-phosphate [cytosol]
   Genes: 1714682_._3_._peg_._585

21. Cadmium-translocating P-type ATPase, EC 3.6.3.3, 3.6.3.46, 3.A.3.-.-
   H2O [cytosol] + ATP [cytosol] + Cd2+ [cytosol] -> ADP [cytosol] + Phosphate [cytosol] + H+ [cytosol] + Cd2+ [extracellular]
   Genes: 1714682_._3_._peg_._279 or 1714682_._3_._peg_._287 or 1714682_._3_._peg_._290

22. H2Ot5
   H2O [cytosol] -> H2O [extracellular]

23. NAD(P) transhydrogenase, EC 1.6.1.1
   NADH [cytosol] + NADP [cytosol] + 2 H+ [extracellular] <-> NAD [cytosol] + NADPH [cytosol] + 2 H+ [cytosol]
   Genes: (1714682_._3_._peg_._207 or 1714682_._3_._peg_._208) and 1714682_._3_._peg_._209

24. oligopeptide-transporting ATPase, EC 3.6.3.23, 3.A.1.5.-
   H2O [cytosol] + ATP [cytosol] + Cys-Gly [extracellular] -> ADP [cytosol] + Phosphate [cytosol] + H+ [cytosol] + Cys-Gly [cytosol]
   Genes: 1714682_._3_._peg_._163 or 1714682_._3_._peg_._161 or 1714682_._3_._peg_._162 or (1714682_._3_._peg_._159 or 1714682_._3_._peg_._671 or 1714682_._3_._peg_._893)

25. D-gluconate transport via proton symport, reversible
   H+ [extracellular] + GLCN [extracellular] <-> H+ [cytosol] + GLCN [cytosol]
   Genes: 1714682_._3_._peg_._1760 or 1714682_._3_._peg_._500

26. Ammonia transport via diffusion
   NH3 [extracellular] <-> NH3 [cytosol]
   Genes: 1714682_._3_._peg_._835

27. arginine/ornithine antiporter
   L-Arginine [extracellular] + Ornithine [cytosol] <-> L-Arginine [cytosol] + Ornithine [extracellular]
   Genes: 1714682_._3_._peg_._1348 or 1714682_._3_._peg_._618

28. iron (II) transport via ABC system
   H2O [cytosol] + ATP [cytosol] + Fe2+ [extracellular] -> ADP [cytosol] + Phosphate [cytosol] + H+ [cytosol] + Fe2+ [cytosol]
   Genes: 1714682_._3_._peg_._1275

29. oligopeptide-transporting ATPase, EC 3.6.3.23, 3.A.1.5.-
   H2O [cytosol] + ATP [cytosol] + Gly-Met [extracellular] -> ADP [cytosol] + Phosphate [cytosol] + H+ [cytosol] + Gly-Met [cytosol]
   Genes: 1714682_._3_._peg_._163 or 1714682_._3_._peg_._161 or 1714682_._3_._peg_._162 or (1714682_._3_._peg_._159 or 1714682_._3_._peg_._671 or 1714682_._3_._peg_._893)

30. phosphate-transporting ATPase, EC 3.6.3.27, 3.A.1.7.-, 7.3.2.1
   H2O [cytosol] + ATP [cytosol] + Phosphate [extracellular] <-> ADP [cytosol] + 2 Phosphate [cytosol] + H+ [cytosol]
   Genes: (1714682_._3_._peg_._2106 or 1714682_._3_._peg_._2107 or 1714682_._3_._peg_._2148 or 1714682_._3_._peg_._2149) and (1714682_._3_._peg_._2108 or 1714682_._3_._peg_._2150) and (1714682_._3_._peg_._2109 or 1714682_._3_._peg_._2151) and (1714682_._3_._peg_._2110 or 1714682_._3_._peg_._2152)

31. nonpolar-amino-acid-transporting ATPase, EC 3.6.3.22
   H2O [cytosol] + ATP [cytosol] + L-Methionine [extracellular] -> ADP [cytosol] + Phosphate [cytosol] + L-Methionine [cytosol] + H+ [cytosol]
   Genes: 1714682_._3_._peg_._1515 and 1714682_._3_._peg_._1516

32. cytochrome oxidase bo3 (ubiquinol-8: 2.5 protons)
   0.5 O2 [cytosol] + 2.5 H+ [cytosol] + Ubiquinol-8 [cytosol] -> H2O [cytosol] + 2.5 H+ [extracellular] + Ubiquinone-8 [cytosol]
   Genes: 1714682_._3_._peg_._481 and 1714682_._3_._peg_._482

33. Choline ABC transport
   H2O [cytosol] + ATP [cytosol] + Choline sulfate [extracellular] -> ADP [cytosol] + Phosphate [cytosol] + H+ [cytosol] + Choline sulfate [cytosol]
   Genes: 1714682_._3_._peg_._654

34. zinc transport via ABC system, EC 3.A.1.15.-, 7.2.2.s
   H2O [cytosol] + ATP [cytosol] + Zn2+ [extracellular] -> ADP [cytosol] + Phosphate [cytosol] + Zn2+ [cytosol] + H+ [cytosol]
   Genes: 1714682_._3_._peg_._1571

35. choline transport via ABC system
   H2O [cytosol] + ATP [cytosol] + Choline [extracellular] -> ADP [cytosol] + Phosphate [cytosol] + H+ [cytosol] + Choline [cytosol]
   Genes: 1714682_._3_._peg_._654

36. oligopeptide-transporting ATPase, EC 3.6.3.23, 3.A.1.5.-
   H2O [cytosol] + ATP [cytosol] + ala-L-asp-L [extracellular] -> ADP [cytosol] + Phosphate [cytosol] + H+ [cytosol] + ala-L-asp-L [cytosol]
   Genes: 1714682_._3_._peg_._163 or 1714682_._3_._peg_._161 or 1714682_._3_._peg_._162 or (1714682_._3_._peg_._159 or 1714682_._3_._peg_._671 or 1714682_._3_._peg_._893)

37. Gly-Phe ABC transporters, EC 3.A.1.5.-
   H2O [cytosol] + ATP [cytosol] + Gly-Phe [extracellular] -> ADP [cytosol] + Phosphate [cytosol] + H+ [cytosol] + Gly-Phe [cytosol]
   Genes: 1714682_._3_._peg_._163 or 1714682_._3_._peg_._161 or 1714682_._3_._peg_._162 or (1714682_._3_._peg_._159 or 1714682_._3_._peg_._671 or 1714682_._3_._peg_._893)

38. D-serine transport via proton symport, EC 2.A.3.1.-
   H+ [extracellular] + D-Serine [extracellular] <-> H+ [cytosol] + D-Serine [cytosol]
   Genes: 1714682_._3_._peg_._1791 or 1714682_._3_._peg_._1928 or 1714682_._3_._peg_._249 or 1714682_._3_._peg_._2511

39. SERt2, EC 2.A.42.-.-
   L-Serine [extracellular] + H+ [extracellular] <-> L-Serine [cytosol] + H+ [cytosol]
   Genes: 1714682_._3_._peg_._1791 or 1714682_._3_._peg_._1928 or 1714682_._3_._peg_._249 or 1714682_._3_._peg_._2511

40. D-xylose transport in via proton symport
   H+ [extracellular] + Xylose [extracellular] <-> H+ [cytosol] + Xylose [cytosol]
   Genes: 1714682_._3_._peg_._652

41. D-methionine transport via ABC system, EC 7.4.2.j
   H2O [cytosol] + ATP [cytosol] + D-Methionine [extracellular] -> ADP [cytosol] + Phosphate [cytosol] + H+ [cytosol] + D-Methionine [cytosol]
   Genes: 1714682_._3_._peg_._1515 and 1714682_._3_._peg_._1516

42. Aspartate-H+ symport
   L-Aspartate [extracellular] + H+ [extracellular] <-> L-Aspartate [cytosol] + H+ [cytosol]
   Genes: 1714682_._3_._peg_._2022

43. Butyro-betaine ABC transport
   H2O [cytosol] + ATP [cytosol] + Butyro-betaine [extracellular] -> ADP [cytosol] + Phosphate [cytosol] + H+ [cytosol] + Butyro-betaine [cytosol]
   Genes: 1714682_._3_._peg_._297 and 1714682_._3_._peg_._297 and 1714682_._3_._peg_._298

44. Gly-Cys ABC transporters, EC 3.A.1.5.-
   H2O [cytosol] + ATP [cytosol] + Gly-Cys [extracellular] -> ADP [cytosol] + Phosphate [cytosol] + H+ [cytosol] + Gly-Cys [cytosol]
   Genes: 1714682_._3_._peg_._163 or 1714682_._3_._peg_._161 or 1714682_._3_._peg_._162 or (1714682_._3_._peg_._159 or 1714682_._3_._peg_._671 or 1714682_._3_._peg_._893)

45. Xanthine ion-coupled transport, EC 2.A.40.-.-
   H+ [extracellular] + XAN [extracellular] <-> H+ [cytosol] + XAN [cytosol]
   Genes: 1714682_._3_._peg_._241 or 1714682_._3_._peg_._2422

46. oligopeptide-transporting ATPase, EC 3.6.3.23, 3.A.1.5.-
   H2O [cytosol] + ATP [cytosol] + Gly-Gln [extracellular] -> ADP [cytosol] + Phosphate [cytosol] + H+ [cytosol] + Gly-Gln [cytosol]
   Genes: 1714682_._3_._peg_._163 or 1714682_._3_._peg_._161 or 1714682_._3_._peg_._162 or (1714682_._3_._peg_._159 or 1714682_._3_._peg_._671 or 1714682_._3_._peg_._893)

47. allantoin transport in via proton symport
   H+ [extracellular] + Allantoin [extracellular] <-> H+ [cytosol] + Allantoin [cytosol]
   Genes: 1714682_._3_._peg_._1102 or 1714682_._3_._peg_._221 or 1714682_._3_._peg_._636

48. riboflavin transport in via proton symport
   H+ [extracellular] + Riboflavin [extracellular] <-> H+ [cytosol] + Riboflavin [cytosol]
   Genes: 1714682_._3_._peg_._1211

49. D-alanine transport via proton symport, EC 2.A.3.1.-
   H+ [extracellular] + D-Alanine [extracellular] <-> H+ [cytosol] + D-Alanine [cytosol]
   Genes: (1714682_._3_._peg_._1791 or 1714682_._3_._peg_._1928 or 1714682_._3_._peg_._249 or 1714682_._3_._peg_._2511) or (1714682_._3_._peg_._1791 or 1714682_._3_._peg_._1928 or 1714682_._3_._peg_._249 or 1714682_._3_._peg_._2511)

50. D-galactose transport in via proton symport
   H+ [extracellular] + Galactose [extracellular] <-> H+ [cytosol] + Galactose [cytosol]
   Genes: 1714682_._3_._peg_._1990 or 1714682_._3_._peg_._295

51. cytosine transport in via proton symport
   H+ [extracellular] + Cytosine [extracellular] <-> H+ [cytosol] + Cytosine [cytosol]
   Genes: 1714682_._3_._peg_._1102 or 1714682_._3_._peg_._221 or 1714682_._3_._peg_._636

52. Thiamine transporter
   H+ [extracellular] + Thiamin [extracellular] <-> H+ [cytosol] + Thiamin [cytosol]
   Genes: 1714682_._3_._peg_._1102 or 1714682_._3_._peg_._221 or 1714682_._3_._peg_._636

53. L-lysine reversible transport via proton symport
   L-Lysine [extracellular] + H+ [extracellular] <-> L-Lysine [cytosol] + H+ [cytosol]
   Genes: 1714682_._3_._peg_._232

54. Glycine betaine transport via ABC system, EC 3.A.1.12.-
   H2O [cytosol] + ATP [cytosol] + BET [extracellular] -> ADP [cytosol] + Phosphate [cytosol] + H+ [cytosol] + BET [cytosol]
   Genes: (1714682_._3_._peg_._297 and 1714682_._3_._peg_._297 and 1714682_._3_._peg_._298) or 1714682_._3_._peg_._298

55. Gly-Try ABC transporters, EC 3.A.1.5.-
   H2O [cytosol] + ATP [cytosol] + Gly-Tyr [extracellular] -> ADP [cytosol] + Phosphate [cytosol] + H+ [cytosol] + Gly-Tyr [cytosol]
   Genes: 1714682_._3_._peg_._163 or 1714682_._3_._peg_._161 or 1714682_._3_._peg_._162 or (1714682_._3_._peg_._159 or 1714682_._3_._peg_._671 or 1714682_._3_._peg_._893)

56. ATP phosphohydrolase (ferric-ion-transporting), EC 3.6.3.30, 7.2.2.e
   H2O [cytosol] + ATP [cytosol] + fe3 [extracellular] -> ADP [cytosol] + Phosphate [cytosol] + H+ [cytosol] + fe3 [cytosol]

57. Proton sodium antiport
   H+ [cytosol] + Na+ [extracellular] <-> H+ [extracellular] + Na+ [cytosol]
   Genes: (1714682_._3_._peg_._146 or 1714682_._3_._peg_._1553) or (1714682_._3_._peg_._1071 or 1714682_._3_._peg_._1355 or 1714682_._3_._peg_._166 or 1714682_._3_._peg_._2057) or (1714682_._3_._peg_._1071 or 1714682_._3_._peg_._1355 or 1714682_._3_._peg_._166 or 1714682_._3_._peg_._2057)

58. manganese transport in via proton symport, EC 2.A.55.-.-
   Mn2+ [extracellular] + H+ [extracellular] -> Mn2+ [cytosol] + H+ [cytosol]
   Genes: 1714682_._3_._peg_._281 or 1714682_._3_._peg_._294

59. cobalt transport in/out via permease (no H+)
   Co2+ [cytosol] <-> Co2+ [extracellular]
   Genes: 1714682_._3_._peg_._1323

60. arsenobetaine transport in via ABC system
   H2O [cytosol] + ATP [cytosol] + ARSENOBETAINE [extracellular] -> ADP [cytosol] + Phosphate [cytosol] + H+ [cytosol] + ARSENOBETAINE [cytosol]
   Genes: 1714682_._3_._peg_._297 and 1714682_._3_._peg_._297 and 1714682_._3_._peg_._298

61. L-methionine S-oxide transport via ABC system
   H2O [cytosol] + ATP [cytosol] + L-Methionine S-oxide [extracellular] -> ADP [cytosol] + Phosphate [cytosol] + H+ [cytosol] + L-Methionine S-oxide [cytosol]
   Genes: 1714682_._3_._peg_._1515 and 1714682_._3_._peg_._1516

62. Mercury (Hg+2) ABC transporter
   H2O [cytosol] + ATP [cytosol] + Hg2+ [cytosol] -> ADP [cytosol] + Phosphate [cytosol] + H+ [cytosol] + Hg2+ [extracellular]
   Genes: 1714682_._3_._peg_._279 or 1714682_._3_._peg_._287 or 1714682_._3_._peg_._290

63. oligopeptide-transporting ATPase, EC 3.6.3.23, 3.A.1.5.-
   H2O [cytosol] + ATP [cytosol] + Ala-Leu [extracellular] -> ADP [cytosol] + Phosphate [cytosol] + H+ [cytosol] + Ala-Leu [cytosol]
   Genes: 1714682_._3_._peg_._163 or 1714682_._3_._peg_._161 or 1714682_._3_._peg_._162 or (1714682_._3_._peg_._159 or 1714682_._3_._peg_._671 or 1714682_._3_._peg_._893)

64. oligopeptide-transporting ATPase, EC 3.6.3.23
   H2O [cytosol] + ATP [cytosol] + gly-asp-L [extracellular] -> ADP [cytosol] + Phosphate [cytosol] + H+ [cytosol] + gly-asp-L [cytosol]
   Genes: 1714682_._3_._peg_._163 or 1714682_._3_._peg_._161 or 1714682_._3_._peg_._162 or (1714682_._3_._peg_._159 or 1714682_._3_._peg_._671 or 1714682_._3_._peg_._893)

65. cytochrome oxidase bd (menaquinol-8: 2 protons)
   0.5 O2 [cytosol] + 2 H+ [cytosol] + Menaquinol 8 [cytosol] -> H2O [cytosol] + 2 H+ [extracellular] + Menaquinone 8 [cytosol]
   Genes: 1714682_._3_._peg_._481 or 1714682_._3_._peg_._482

66. GLUt2
   L-Glutamate [extracellular] + H+ [extracellular] <-> L-Glutamate [cytosol] + H+ [cytosol]
   Genes: 1714682_._3_._peg_._2022

67. Hypoxanthine ion-coupled transport
   H+ [extracellular] + HYXN [extracellular] <-> H+ [cytosol] + HYXN [cytosol]
   Genes: 1714682_._3_._peg_._1968

68. Crotono-betaine ABC transport
   H2O [cytosol] + ATP [cytosol] + crotonobetaine [extracellular] -> ADP [cytosol] + Phosphate [cytosol] + H+ [cytosol] + crotonobetaine [cytosol]
   Genes: 1714682_._3_._peg_._297 and 1714682_._3_._peg_._297 and 1714682_._3_._peg_._298

69. Dipeptide transport via ABC system (gly-pro-L), EC 3.A.1.5.-
   H2O [cytosol] + ATP [cytosol] + gly-pro-L [extracellular] -> ADP [cytosol] + Phosphate [cytosol] + H+ [cytosol] + gly-pro-L [cytosol]
   Genes: 1714682_._3_._peg_._163 or 1714682_._3_._peg_._161 or 1714682_._3_._peg_._162 or (1714682_._3_._peg_._159 or 1714682_._3_._peg_._671 or 1714682_._3_._peg_._893)

70. Gly-Leu ABC transporters, EC 3.A.1.5.-
   H2O [cytosol] + ATP [cytosol] + Gly-Leu [extracellular] -> ADP [cytosol] + Phosphate [cytosol] + H+ [cytosol] + Gly-Leu [cytosol]
   Genes: 1714682_._3_._peg_._163 or 1714682_._3_._peg_._161 or 1714682_._3_._peg_._162 or (1714682_._3_._peg_._159 or 1714682_._3_._peg_._671 or 1714682_._3_._peg_._893)

71. Biotin ABC transporter
   H2O [cytosol] + ATP [cytosol] + BIOT [extracellular] -> ADP [cytosol] + Phosphate [cytosol] + H+ [cytosol] + BIOT [cytosol]
   Genes: 1714682_._3_._peg_._1651

72. O2 transport via diffusion
   O2 [extracellular] <-> O2 [cytosol]

73. Dipeptide transport via ABC system (gly-glu)
   H2O [cytosol] + ATP [cytosol] + gly-glu-L [extracellular] -> ADP [cytosol] + Phosphate [cytosol] + H+ [cytosol] + gly-glu-L [cytosol]
   Genes: 1714682_._3_._peg_._163 or 1714682_._3_._peg_._161 or 1714682_._3_._peg_._162 or (1714682_._3_._peg_._159 or 1714682_._3_._peg_._671 or 1714682_._3_._peg_._893)

74. oligopeptide-transporting ATPase, EC 3.6.3.23, 3.A.1.5.-
   H2O [cytosol] + ATP [cytosol] + Ala-Gln [extracellular] -> ADP [cytosol] + Phosphate [cytosol] + H+ [cytosol] + Ala-Gln [cytosol]
   Genes: 1714682_._3_._peg_._163 or 1714682_._3_._peg_._161 or 1714682_._3_._peg_._162 or (1714682_._3_._peg_._159 or 1714682_._3_._peg_._671 or 1714682_._3_._peg_._893)

75. Uracil permease, EC 2.A.40.-.-
   H+ [extracellular] + Uracil [extracellular] <-> H+ [cytosol] + Uracil [cytosol]
   Genes: 1714682_._3_._peg_._1102 or 1714682_._3_._peg_._221 or 1714682_._3_._peg_._636

76. ATP phosphohydrolase (polar-amino-acid-importing), EC 3.6.3.21, 7.4.2.1
   H2O [cytosol] + ATP [cytosol] + L-Glutamine [extracellular] -> ADP [cytosol] + Phosphate [cytosol] + L-Glutamine [cytosol] + H+ [cytosol]
   Genes: 1714682_._3_._peg_._154

77. Dipeptide transport via ABC system (met-ala), EC 3.A.1.5.-
   H2O [cytosol] + ATP [cytosol] + met-L-ala-L [extracellular] -> ADP [cytosol] + Phosphate [cytosol] + H+ [cytosol] + met-L-ala-L [cytosol]
   Genes: 1714682_._3_._peg_._163 or 1714682_._3_._peg_._161 or 1714682_._3_._peg_._162 or (1714682_._3_._peg_._159 or 1714682_._3_._peg_._671 or 1714682_._3_._peg_._893)

78. Dipeptide transport via ABC system (gly-asn), EC 3.A.1.5.-
   H2O [cytosol] + ATP [cytosol] + gly-asn-L [extracellular] -> ADP [cytosol] + Phosphate [cytosol] + H+ [cytosol] + gly-asn-L [cytosol]
   Genes: 1714682_._3_._peg_._163 or 1714682_._3_._peg_._161 or 1714682_._3_._peg_._162 or (1714682_._3_._peg_._159 or 1714682_._3_._peg_._671 or 1714682_._3_._peg_._893)

79. Potassium uptake, EC 1.A.1.-.-
   K+ [extracellular] <-> K+ [cytosol]
   Genes: 1714682_._3_._peg_._551

80. oligopeptide-transporting ATPase, EC 3.6.3.23, 3.A.1.5.-
   H2O [cytosol] + ATP [cytosol] + Ala-His [extracellular] -> ADP [cytosol] + Phosphate [cytosol] + H+ [cytosol] + Ala-His [cytosol]
   Genes: 1714682_._3_._peg_._163 or 1714682_._3_._peg_._161 or 1714682_._3_._peg_._162 or (1714682_._3_._peg_._159 or 1714682_._3_._peg_._671 or 1714682_._3_._peg_._893)

81. thiamine transport via ABC system, EC 7.6.2.p
   H2O [cytosol] + ATP [cytosol] + Thiamin [extracellular] -> ADP [cytosol] + Phosphate [cytosol] + H+ [cytosol] + Thiamin [cytosol]
   Genes: 1714682_._3_._peg_._107 and 1714682_._3_._peg_._108

82. CO2 transporter via diffusion
   CO2 [extracellular] <-> CO2 [cytosol]

83. NMN permease
   Nicotinamide ribonucleotide [extracellular] -> Nicotinamide ribonucleotide [cytosol]

84. NADH dehydrogenase (demethylmenaquinone-8 & 2.8 protons), EC 1.6.5.3
   NAD [cytosol] + 2.8 H+ [extracellular] + 2-Demethylmenaquinol 8 [cytosol] -> NADH [cytosol] + 3.8 H+ [cytosol] + 2-Demethylmenaquinone 8 [cytosol]

85. Menaquinone transport
   Menaquinone 7 [extracellular] -> Menaquinone 7 [cytosol]

86. Branched chain amino acid:H+ symporter (Isoleucine)
   H+ [extracellular] + L-Isoleucine [extracellular] -> H+ [cytosol] + L-Isoleucine [cytosol]

87. 4-Hydroxybenzoate transport via proton symport
   H+ [extracellular] + 4-Hydroxybenzoate [extracellular] -> H+ [cytosol] + 4-Hydroxybenzoate [cytosol]

88. Heme transport via ABC system
   H2O [cytosol] + ATP [cytosol] + Heme [extracellular] -> ADP [cytosol] + Phosphate [cytosol] + Heme [cytosol] + H+ [cytosol]

89. folate transport via proton simport
   H+ [extracellular] + Folate [extracellular] -> H+ [cytosol] + Folate [cytosol]

90. sulfate transport in via proton symport, EC 2.A.53.-.-
   Sulfate [extracellular] + H+ [extracellular] -> Sulfate [cytosol] + H+ [cytosol]

91. chlorideion transport out via diffusion
   Cl- [extracellular] -> Cl- [cytosol]

92. spermidine transport via ABC system, EC 3.6.3.31
   H2O [cytosol] + ATP [cytosol] + Spermidine [extracellular] -> ADP [cytosol] + Phosphate [cytosol] + H+ [cytosol] + Spermidine [cytosol]

93. CoA transporter
   CoA [extracellular] -> CoA [cytosol]

94. Octadecanoate transport via proton symport
   H+ [extracellular] + ocdca [extracellular] -> H+ [cytosol] + ocdca [cytosol]

95. L-tryptophan transport in via proton symport, EC 2.A.3.1.-
   L-Tryptophan [extracellular] + H+ [extracellular] -> L-Tryptophan [cytosol] + H+ [cytosol]

96. Cobinamide transport via ABC system, EC 7.6.2.g
   H2O [cytosol] + ATP [cytosol] + Cobinamide [extracellular] -> ADP [cytosol] + Phosphate [cytosol] + H+ [cytosol] + Cobinamide [cytosol]

97. calcium transport in/out via proton antiporter, EC 2.A.19.-.-
   Ca2+ [extracellular] + H+ [cytosol] -> Ca2+ [cytosol] + H+ [extracellular]

98. Copper transport via ABC system
   H2O [cytosol] + ATP [cytosol] + Cu2+ [extracellular] -> ADP [cytosol] + Phosphate [cytosol] + Cu2+ [cytosol] + H+ [cytosol]
   Genes: 1714682_._3_._peg_._279 or 1714682_._3_._peg_._287 or 1714682_._3_._peg_._290

99. Copper-transporting ATPase, EC 3.6.3.-, 3.6.3.4, 3.A.3.-.-
   H2O [cytosol] + ATP [cytosol] + Cu2+ [cytosol] -> ADP [cytosol] + Phosphate [cytosol] + Cu2+ [extracellular] + H+ [cytosol]
   Genes: 1714682_._3_._peg_._279 or 1714682_._3_._peg_._287 or 1714682_._3_._peg_._290

100. Mg2+-importing ATPase, EC 3.6.3.2, 7.2.2.m
   H2O [cytosol] + ATP [cytosol] + Mg [extracellular] -> ADP [cytosol] + Phosphate [cytosol] + H+ [cytosol] + Mg [cytosol]

101. magnesium transport in/out via permease (no H+), EC 1.A.35.-.-
   Mg [cytosol] <-> Mg [extracellular]
   Genes: 1714682_._3_._peg_._1323

Genes: 1714682_._3_._peg_._481, 1714682_._3_._peg_._1515, 1714682_._3_._peg_._1516, 1714682_._3_._peg_._279, 1714682_._3_._peg_._287, 1714682_._3_._peg_._290, 1714682_._3_._peg_._1791, 1714682_._3_._peg_._1928, 1714682_._3_._peg_._249, 1714682_._3_._peg_._2511, 1714682_._3_._peg_._163, 1714682_._3_._peg_._161, 1714682_._3_._peg_._162, 1714682_._3_._peg_._159, 1714682_._3_._peg_._671, 1714682_._3_._peg_._893, 1714682_._3_._peg_._585, 1714682_._3_._peg_._207, 1714682_._3_._peg_._208, 1714682_._3_._peg_._209, 1714682_._3_._peg_._1760, 1714682_._3_._peg_._500, 1714682_._3_._peg_._835, 1714682_._3_._peg_._1348, 1714682_._3_._peg_._618, 1714682_._3_._peg_._1275, 1714682_._3_._peg_._2106, 1714682_._3_._peg_._2107, 1714682_._3_._peg_._2148, 1714682_._3_._peg_._2149, 1714682_._3_._peg_._2108, 1714682_._3_._peg_._2150, 1714682_._3_._peg_._2109, 1714682_._3_._peg_._2151, 1714682_._3_._peg_._2110, 1714682_._3_._peg_._2152, 1714682_._3_._peg_._482, 1714682_._3_._peg_._654, 1714682_._3_._peg_._1571, 1714682_._3_._peg_._652, 1714682_._3_._peg_._2022, 1714682_._3_._peg_._297, 1714682_._3_._peg_._298, 1714682_._3_._peg_._241, 1714682_._3_._peg_._2422, 1714682_._3_._peg_._1102, 1714682_._3_._peg_._221, 1714682_._3_._peg_._636, 1714682_._3_._peg_._1211, 1714682_._3_._peg_._1990, 1714682_._3_._peg_._295, 1714682_._3_._peg_._1840, 1714682_._3_._peg_._232, 1714682_._3_._peg_._146, 1714682_._3_._peg_._1553, 1714682_._3_._peg_._1071, 1714682_._3_._peg_._1355, 1714682_._3_._peg_._166, 1714682_._3_._peg_._2057, 1714682_._3_._peg_._281, 1714682_._3_._peg_._294, 1714682_._3_._peg_._1323, 1714682_._3_._peg_._1968, 1714682_._3_._peg_._1651, 1714682_._3_._peg_._154, 1714682_._3_._peg_._551, 1714682_._3_._peg_._107, 1714682_._3_._peg_._108